Organism: Leersia perrieri
Source: PlantRegMap
Method: promoter motif matches that lie in conserved elements or pass the FunTFBS conservation filter

Targets with a functional binding site (FunTFBS) (2):
LPERR02G05830, LPERR07G15090

Targets with a motif in a conserved element (24):
EPlLPEG00000000187, EPlLPEG00000001514, EPlLPEG00000001607, EPlLPEG00000001677, EPlLPEG00000001862, EPlLPEG00000001863, EPlLPEG00000001875, EPlLPEG00000001905, LPERR01G15470, LPERR01G38790, LPERR02G06880, LPERR03G06870, LPERR04G22830, LPERR05G00410, LPERR06G08200, LPERR06G21080, LPERR08G01910, LPERR08G17430, LPERR09G02890, LPERR10G08560, LPERR10G15670, LPERR11G15480, LPERR12G04400, LPERR12G13680

Regulon: LPERR01G29920 targets
